CDP-diacylglycerol biosynthesis in Paraurantiacibacter namhicola

Class: Phospholipid metabolism. Proteins placed by automatic annotation (unreviewed entries).

Sub-pathway: CDP-diacylglycerol from sn-glycerol 3-phosphate
Step 3 of 3: phosphatidate cytidylyltransferase (EC 2.7.7.41). Genes: cdsA (A6F65_01967, A0A1C7D9Y4)
  a 1,2-diacyl-sn-glycero-3-phosphate + CTP + H(+) = a CDP-1,2-diacyl-sn-glycerol + diphosphate [RHEA:16229]
